A KEGG organism pathway
Organism: Chaetura pelagica (chimney swift) (Eukaryotes > Animals > Birds > other Neoaves)
Derived from the reference map by orthology, which does not show that the pathway is active here.

## Reaction sequence 1 (genes listed for only part of it)
1. UDP-glucose <=> UDP-glucuronate. UDP-glucose + H2O + 2 NAD+ <=> UDP-glucuronate + 2 NADH + 2 H+ (R00286, EC 1.1.1.22). Catalysed by UDPglucose 6-dehydrogenase: UGDH (104396284).
2. UDP-glucuronate <=> beta-D-Glucuronoside. UDP-glucuronate + ROH <=> UDP + beta-D-Glucuronoside (R01383, EC 2.4.1.17). Catalysed by glucuronosyltransferase: 104396085, 104396100, 104396106, 104396140, 104398804.
3. beta-D-Glucuronoside => D-Glucuronate. H2O + beta-D-Glucuronoside <=> D-Glucuronate + Alcohol (R01478, EC 3.2.1.31). Catalysed by beta-glucuronidase: GUSB (104384911); klotho: KL (104389389).
4. D-Glucuronate <=> L-Gulonate. L-Gulonate + NADP+ <=> D-Glucuronate + NADPH + H+ (R01481, EC 1.1.1.2). Catalysed by alcohol dehydrogenase (NADP+): AKR1A1 (104396694).
5. L-Gulonate <=> 3-Dehydro-L-gulonate. L-Gulonate + NAD+ <=> 3-Dehydro-L-gulonate + NADH + H+ (R02640, EC 1.1.1.45). Catalysed by L-gulonate 3-dehydrogenase: CRYL1 (104390330).
6. 3-Dehydro-L-gulonate <=> L-Xylulose. Reaction R01905. No gene is listed for this step.
7. L-Xylulose <=> Xylitol. Xylitol + NADP+ <=> L-Xylulose + NADPH + H+ (R01904, EC 1.1.1.10). Catalysed by L-xylulose reductase: DCXR (104398571).
8. Xylitol <=> D-Xylulose. Xylitol + NAD+ <=> D-Xylulose + NADH + H+ (R01896, EC 1.1.1.14). Catalysed by L-iditol 2-dehydrogenase: SORD (104396142).
9. D-Xylulose <=> D-Xylulose 5-phosphate. ATP + D-Xylulose <=> ADP + D-Xylulose 5-phosphate (R01639, EC 2.7.1.17). Catalysed by xylulokinase: XYLB (104396199).

## Further reactions
- D-Glucose 1-phosphate => UDP-glucose. UTP + D-Glucose 1-phosphate <=> Diphosphate + UDP-glucose (R00289, EC 2.7.7.9). Catalysed by UTP--glucose-1-phosphate uridylyltransferase: UGP2 (104385041).
- Xylitol <=> D-Xylose. Xylitol + NADP+ <=> D-Xylose + NADPH + H+ (R01431, EC 1.1.1.21). Catalysed by aldehyde reductase: 104393434, 104393435, 104393494, 104393495, 104393497, 104393498.
- D-Ribulose 5-phosphate <=> D-Xylulose 5-phosphate (R01529, EC 5.1.3.1). Catalysed by ribulose-phosphate 3-epimerase: RPE (104387970).
- D-Ribulose <=> D-Ribulose 5-phosphate. ATP + D-Ribulose <=> ADP + D-Ribulose 5-phosphate (R01526, EC 2.7.1.47). Catalysed by D-ribulokinase: FGGY (104385161).
- L-Arabitol <=> L-Arabinose. L-Arabitol + NAD+ <=> L-Arabinose + NADH + H+ (R01758, EC 1.1.1.21). Catalysed by aldehyde reductase: 104393434, 104393435, 104393494, 104393495, 104393497, 104393498.
- L-Arabitol <=> L-Arabinose. L-Arabitol + NADP+ <=> L-Arabinose + NADPH + H+ (R01759, EC 1.1.1.21). Catalysed by aldehyde reductase: 104393434, 104393435, 104393494, 104393495, 104393497, 104393498.
- D-Ribitol 5-phosphate <=> CDP-ribitol. CTP + D-Ribitol 5-phosphate <=> Diphosphate + CDP-ribitol (R02921, EC 2.7.7.40). Catalysed by D-ribitol-5-phosphate cytidylyltransferase: CRPPA (104386348).

This pathway is Pentose and glucuronate interconversions - Chaetura pelagica (chimney swift).
KEGG pathway cpea00040
Class: Metabolism > Carbohydrate metabolism

## Modules complete in this genome
- Ascorbate biosynthesis, animals, glucose-1P => ascorbate (M00129)
- Glucuronate pathway (uronate pathway) (M00014)
